Complex: Predicted complex NECAB1-NECAB2-RNF138
Organism: Homo sapiens
Complex Portal accession: CPX-15432

Components:
1. NECAB2 (N-terminal EF-hand calcium-binding protein 2, UniProt Q7Z6G3)
2. NECAB1 (N-terminal EF-hand calcium-binding protein 1, UniProt Q8N987)
3. RNF138 (E3 ubiquitin-protein ligase RNF138, UniProt Q8WVD3)

hu.MAP: huMAP3_03887.1
Evidence: machine learning method evidence used in automatic assertion (ECO:0008004)